One subsystem of EMBL GEMs Sporosarcina psychrophila DSM 6497, a genome-scale metabolic model of Sporosarcina psychrophila DSM 6497: 12 reactions and 10 genes.
The model file names no subsystems; reactions are grouped by the subsystem or pathway that their identifiers have in BiGG, VMH, KEGG or MetaCyc, so a group may be only a fragment of its pathway.

1. Aldehyde dehydrogenase  propanal  NAD
   H2O + NAD+ + Propanal => 2 H+ + NADH + Propionate (n-C3:0)  (cytosol)
   Genes: WP_067214061.1

2. Aldehyde dehydrogenase  aminoacetaldehyde  NAD
   H2O + NAD+ + Aminoacetaldehyde => Glycine + H+ + NADH  (cytosol)
   Genes: WP_067214061.1

3. Aldehyde dehydrogenase  hexanal  NAD, EC 1.2.1.3, 1.2.1.36, 1.2.1.48
   H2O + NAD+ + Hexanal => 2 H+ + Hexanoate (n-C6:0) + NADH  (cytosol)
   Genes: WP_067214061.1

4. Arabinose reductase, EC 1.1.1.2, 1.1.1.21
   L-Arabinose + H+ + NADPH <=> NADP+ + L Arabinitol  (cytosol)
   Genes: WP_067205867.1 or WP_067207316.1

5. FORAMD, EC 3.5.1.49
   H2O + Formamide => Formate + Ammonium  (cytosol)

6. Glyoxalate carboligase, EC 4.1.1.47
   2 Glyoxylate + H+ => CO2 + 2 Hydroxy 3 oxopropanoate  (cytosol)

7. 2 hydroxy 3 oxopropionate reductase  NAD, EC 1.1.1, 1.1.1.60
   (R)-Glycerate + NAD+ <=> H+ + NADH + 2 Hydroxy 3 oxopropanoate  (cytosol)
   Genes: WP_067211677.1

8. Gluconokinase, EC 2.7.1.12
   ATP + D Gluconate => 6-Phospho-D-gluconate + ADP + H+  (cytosol)
   Genes: WP_067205469.1

9. Inositol catabolic reactions  lumped
   ATP + 2-Inosose => ADP + Dihydroxyacetone phosphate + 2 H+ + Malonate semialdehyde  (cytosol)

10. Methyl cis aconitase
   2-Methylcitrate <=> Methylisocitrate  (cytosol)
   Genes: WP_067207396.1

11. Salicin 6 phosphate glucohydrolase, EC 3.2.1.86
   H2O + Salicin 6-phosphate => D-Glucose 6-phosphate + 2 Hydroxymethyl phenol  (cytosol)
   Genes: WP_067205724.1

12. Succinate dehydrogenase
   FADH2 [cytosol] + 2 H+ [extracellular space] + Menaquinone 7 [cytosol] => FAD [cytosol] + 2 H+ [cytosol] + Menaquinol 7 [cytosol]
   Genes: WP_067207855.1 and WP_067207858.1 and WP_067207861.1

Genes: WP_067214061.1, WP_067205867.1, WP_067207316.1, WP_067205469.1, WP_067211677.1, WP_067207396.1, WP_067205724.1, WP_067207855.1, WP_067207858.1, WP_067207861.1

Subsystem: Carbohydrates and related molecules